Organism: Zea mays. Proteins placed by automatic annotation (unreviewed entries).

Member: 2-(3-amino-3-carboxypropyl)histidine synthase (EC 2.5.1.108). Genes: B6TW72, A0A097PMD2, LOC100284663 (A0A804PP08)
  L-histidyl-[translation elongation factor 2] + S-adenosyl-L-methionine = 2-[(3S)-amino-3-carboxypropyl]-L-histidyl-[translation elongation factor 2] + S-methyl-5'-thioadenosine + H(+) [RHEA:36783]
Member: diphthine methyl ester synthase (EC 2.1.1.314). Genes: B4F8L2
  2-[(3S)-amino-3-carboxypropyl]-L-histidyl-[translation elongation factor 2] + 4 S-adenosyl-L-methionine = diphthine methyl ester-[translation elongation factor 2] + 4 S-adenosyl-L-homocysteine + 3 H(+) [RHEA:42652]
Other members. Genes: B7ZZ12, LOC100279605 (A0A1D6LBE9), LOC100191377 (A0A804LKG5), LOC100284663 (A0A804PPS6)

Pathway: peptidyl-diphthamide biosynthesis (protein modification) in Zea mays.
